Organism: Neochlamydia S13, genome GCF_000648235.2 (Chlamydiota); 3 of 7 orthologous groups of one pathway present.

- Dut, dUTP pyrophosphatase (dUTPase) (COG0756; EC 3.6.1.23): TY21_RS07395 (WP_042238355.1, 150 aa)
- ThyX, Thymidylate synthase, FAD-dependent (COG1351; EC 2.1.1.148): TY21_RS07905 (WP_039386934.1, 548 aa)
- Tmk, Thymidylate kinase (COG0125; EC 2.7.4.9): TY21_RS03985 (WP_042239118.1, 214 aa)
Not found in this genome: NrdD (COG1328), Dcd (COG0717), Dut2 (COG4508), ThyA (COG0207)

Pathway or system: Thymidylate biosynthesis.
